# RNA biosynthesis > RNA polymerase II-dependent transcription > transcription initiation

Organism: Spirodela polyrhiza
Source: MapMan bin assignment (MapMan store resource 545)

RNA biosynthesis > RNA polymerase II-dependent transcription > transcription initiation > TFIIa basal transcription factor heterodimer (4):
spipo29g0025800, spipo22g0039200, spipo29g0025900, spipo7g0016200

RNA biosynthesis > RNA polymerase II-dependent transcription > transcription initiation > basal transcription factor (TFIIb) (1):
spipo17g0030200

RNA biosynthesis > RNA polymerase II-dependent transcription > transcription initiation > TFIIe basal transcription factor heterodimer (4):
- spipo0g0137400
- spipo22g0032200
- spipo23g0034600
- spipo8g0014100

RNA biosynthesis > RNA polymerase II-dependent transcription > transcription initiation > TFIIf basal transcription factor heterodimer (2):
spipo0g0085600, spipo10g0027200

RNA biosynthesis > RNA polymerase II-dependent transcription > transcription initiation > TFIIh basal transcription factor complex (10):
spipo11g0065100, spipo15g0023100, spipo16g0006000, spipo19g0021400, spipo1g0037300, spipo28g0017800, spipo3g0043800, spipo3g0048600, spipo4g0027000, spipo8g0071200

RNA biosynthesis > RNA polymerase II-dependent transcription > transcription initiation > TATA box-binding protein (TBP) regulation (4):
- spipo30g0003600
- spipo0g0151600
- spipo6g0012800
- spipo17g0036600

RNA biosynthesis > RNA polymerase II-dependent transcription > transcription initiation > SNAP snRNA transcription factor complex (3):
- spipo19g0035300
- spipo9g0027300
- spipo14g0039900

Identifier: 15.3.3
Parent bin: RNA biosynthesis > RNA polymerase II-dependent transcription
Child terms with annotated genes: RNA biosynthesis > RNA polymerase II-dependent transcription > transcription initiation > TFIIa basal transcription factor heterodimer (4); RNA biosynthesis > RNA polymerase II-dependent transcription > transcription initiation > basal transcription factor (TFIIb) (1); RNA biosynthesis > RNA polymerase II-dependent transcription > transcription initiation > TFIIe basal transcription factor heterodimer (4); RNA biosynthesis > RNA polymerase II-dependent transcription > transcription initiation > TFIIf basal transcription factor heterodimer (2); RNA biosynthesis > RNA polymerase II-dependent transcription > transcription initiation > TFIIh basal transcription factor complex (10); RNA biosynthesis > RNA polymerase II-dependent transcription > transcription initiation > TATA box-binding protein (TBP) regulation (4); RNA biosynthesis > RNA polymerase II-dependent transcription > transcription initiation > SNAP snRNA transcription factor complex (3)
